L-serine biosynthesis in Zygosaccharomyces rouxii

Class: Amino-acid biosynthesis. Proteins placed by automatic annotation (unreviewed entries).

Sub-pathway: L-serine from 3-phospho-D-glycerate
Step 1 of 3: phosphoglycerate dehydrogenase (EC 1.1.1.95); 2-oxoglutarate reductase (EC 1.1.1.399). Genes: ZYRO0C08932g (C5DTI9)
  (2R)-3-phosphoglycerate + NAD(+) = 3-phosphooxypyruvate + NADH + H(+) [RHEA:12641]
  (R)-2-hydroxyglutarate + NAD(+) = 2-oxoglutarate + NADH + H(+) [RHEA:49612]
Step 2 of 3: phosphoserine transaminase (EC 2.6.1.52). Genes: ZYRO0D14652g (C5DWG5)
  O-phospho-L-serine + 2-oxoglutarate = 3-phosphooxypyruvate + L-glutamate [RHEA:14329]
  4-(phosphooxy)-L-threonine + 2-oxoglutarate = (R)-3-hydroxy-2-oxo-4-phosphooxybutanoate + L-glutamate [RHEA:16573]

Not placed at a step:
Other members. Genes: ZYRO0F01672g (C5DX25)
